Amino acid metabolism > biosynthesis > pyruvate family > pyruvate-derived amino acids > acetolactate synthase complex > catalytic subunit
Vaccinium macrocarpon, MapMan bin assignment (PLAZA 5.0)

Identifier: 4.1.3.2.1.1
Parent bin: Amino acid metabolism > biosynthesis > pyruvate family > pyruvate-derived amino acids > acetolactate synthase complex

Genes assigned to this bin (1):
- vmacro19196
